One subsystem of EMBL GEMs Jannaschia aquimarina GSW M26, a genome-scale metabolic model of Jannaschia aquimarina GSW M26: 4 reactions and 1 gene.
The model file names no subsystems; reactions are grouped by the subsystem or pathway that their identifiers have in BiGG, VMH, KEGG or MetaCyc, so a group may be only a fragment of its pathway.

reaction | equation | compartment | EC | gene rule | PMID
Galactose 1 phosphate uridylyltransferase | Alpha-D-Galactose 1-phosphate + H+ + UTP <=> Diphosphate + UDPgalactose | cytosol | 2.7.7.64 | - | -
Raffinose galactohydrolase | H2O + Raffinose => D-Galactose + Sucrose | cytosol | 3.2.1.22 | WP_043920618.1 | -
Beta-glucuronidase (tryptophanyl) | H2O + Tryptophanyl-beta-D-glucuronide => D-Glucuronate + H+ + L-Tryptophan | cytosol | - | - | -
Glucuronosyltransferase (tryptophanyl) | L-Tryptophan + UDP-D-glucuronate <=> UDP + Tryptophanyl-beta-D-glucuronide | cytosol | - | - | -

Subsystem: Galactose metabolism